Organism: Mycobacterium vicinigordonae. Proteins placed by automatic annotation (unreviewed entries).

Sub-pathway: prephenate from chorismate
Step 1 of 1: chorismate mutase (EC 5.4.99.5). Genes: H0P51_15055 (A0A7D6HLG8)
  chorismate = prephenate [RHEA:13897]

Pathway: prephenate biosynthesis (metabolic intermediate biosynthesis) in Mycobacterium vicinigordonae.
